# Photosynthesis - Volvox carteri f. nagariensis
KEGG pathway vcn00195
Organism: Volvox carteri f. nagariensis (Eukaryotes > Plants > Green algae > Chlorophyceae)
Derived from the reference map by orthology, which does not show that the pathway is active here.
Class: Metabolism > Energy metabolism

## Reactions
  Plastoquinol + Oxidized plastocyanin => Plastoquinone + Reduced plastocyanin. Plastoquinol + 2 Oxidized plastocyanin + 2 H+ <=> Plastoquinone + 2 Reduced plastocyanin + 4 H+ (R03817, EC 7.1.1.6). Catalysed by cytochrome b6-f complex iron-sulfur subunit: gon9 (VOLCADRAFT_109628).

## Other genes on the map
  VOLCADRAFT_60151: hypothetical protein [K02707]
  VOLCADRAFT_71655: hypothetical protein [K02709]
  oee1 (VOLCADRAFT_83003): subunit of oxygen evolving complex of photosystem II [K02716]
  oee3 (VOLCADRAFT_79577): oxygen-evolving enhancer protein 3 [K08901]
  psbr (VOLCADRAFT_109549): hypothetical protein [K03541]
  VOLCADRAFT_83375: hypothetical protein [K03542]
  psbw (VOLCADRAFT_106616): photosystem II subunit W, chloroplast precursor [K02721]
  VOLCADRAFT_103469: hypothetical protein [K02723]
  VOLCADRAFT_108813: hypothetical protein [K02723]
  VOLCADRAFT_107104: hypothetical protein [K08902]
  VOLCADRAFT_121148: hypothetical protein [K02692]
  psaE (VOLCADRAFT_108984): photosystem I reaction center subunit IV, chloroplast precursor [K02693]
  psaF (VOLCADRAFT_81870): chloroplast precursor [K02694]
  psaG (VOLCADRAFT_120759): photosystem I reaction center subunit V, chloroplast precursor [K08905]
  psaH (VOLCADRAFT_83838): photosystem I reaction center subunit VI, chloroplast precursor [K02695]
  psaI (VOLCADRAFT_105181): photosystem I reaction center subunit VIII, chloroplast precursor [K02696]
  psaK (VOLCADRAFT_109536): photosystem I reaction center subunit psaK, chloroplast precursor [K02698]
  psal (VOLCADRAFT_80111): hypothetical protein [K02699]
  gon46 (VOLCADRAFT_109887): photosystem I reaction center subunit N, chloroplast precursor [K02701]
  psaO (VOLCADRAFT_120934): photosystem I reaction center subunit O [K14332]
  VOLCADRAFT_108805: hypothetical protein [K02634]
  VOLCADRAFT_49396: hypothetical protein [K02634]
  VOLCADRAFT_78563: hypothetical protein [K02634]
  VOLCADRAFT_84990: hypothetical protein [K02634]
  VOLCADRAFT_101314: hypothetical protein [K02635]
  gon37 (VOLCADRAFT_105437): subunit of the chloroplast cytochrome b6f complex [K03689]
  VOLCADRAFT_72905: hypothetical protein [K02638]
  VOLCADRAFT_79339: hypothetical protein [K02638]
  VOLCADRAFT_86971: hypothetical protein [K02638]
  fer1 (VOLCADRAFT_110096): ferredoxin [K02639]
  VOLCADRAFT_74853: hypothetical protein [K02639]
  petF (VOLCADRAFT_81803): Apoferredoxin, chloroplast precursor [K02639]
  VOLCADRAFT_86991: Apoferredoxin [K02639]
  VOLCADRAFT_90108: hypothetical protein [K02639]
  fnr (VOLCADRAFT_106598): ferredoxin-NADP+ reductase [K02641; EC 1.18.1.2]
  VOLCADRAFT_121636: hypothetical protein [K08906]
  VOLCADRAFT_95875: hypothetical protein [K02114]
  atgcg1 (VOLCADRAFT_102786): ATP synthase, subunit gamma, chloroplast precursor [K02115]
  atpcd1 (VOLCADRAFT_77395): ATP synthase, subunit D, chloroplast precursor [K02113]
  gon34 (VOLCADRAFT_83961): CF0 ATP synthase subunit II precursor [K02109]
